L-arginine degradation via ADI pathway in Collinsella intestinalis

Class: Amino-acid degradation. Proteins placed by automatic annotation (unreviewed entries).

Sub-pathway: carbamoyl phosphate from L-arginine
Step 1 of 2: arginine deiminase (EC 3.5.3.6). Genes: arcA (DW682_04975, A0A414NH05)
  L-arginine + H2O = L-citrulline + NH4(+) [RHEA:19597]
